# Cell division > cytokinesis > phragmoplast disassembly

Organism: Oryza sativa Japonica Group
Source: MapMan bin assignment (MapMan store resource 541)

Cell division > cytokinesis > phragmoplast disassembly > NACK-PQR signalling pathway (9):
LOC4346940, LOC4345595, LOC4349225, LOC4340126, LOC4340170, LOC4344698, LOC4323990, LOC4324023, LOC4332475

Cell division > cytokinesis > phragmoplast disassembly > Katanin ATP-dependent microtubule severing complex (4):
- LOC4327835 (katanin p80 WD40 repeat-containing subunit B1 homolog KTN80.4)
- LOC4324404 (katanin p60 ATPase-containing subunit A1)
- LOC4337408 (katanin p80 WD40 repeat-containing subunit B1 homolog KTN80.4)
- LOC4348995 (katanin p80 WD40 repeat-containing subunit B1 homolog KTN80.4)

Identifier: 13.4.4
Parent bin: Cell division > cytokinesis
Child terms with annotated genes: Cell division > cytokinesis > phragmoplast disassembly > NACK-PQR signalling pathway (9); Cell division > cytokinesis > phragmoplast disassembly > Katanin ATP-dependent microtubule severing complex (4)
